# Terpenoid backbone biosynthesis - Agromyces mangrovi Wang et al. 2018
KEGG pathway amav00900
Organism: Agromyces mangrovi Wang et al. 2018 (Prokaryotes > Bacteria > Actinomycetota > Agromyces)
Genes are placed on KEGG's reference pathway by orthology. The organism may not use every step.
Class: Metabolism > Metabolism of terpenoids and polyketides

[C5 isoprenoid biosynthesis, non-mevalonate pathway (module M00096, complete in this genome)]
1. D-Glyceraldehyde 3-phosphate + Pyruvate <=> 1-Deoxy-D-xylulose 5-phosphate. Pyruvate + D-Glyceraldehyde 3-phosphate <=> 1-Deoxy-D-xylulose 5-phosphate + CO2 (R05636, EC 2.2.1.7). Catalysed by 1-deoxy-D-xylulose-5-phosphate synthase: GCM10025877_00610.
2. 1-Deoxy-D-xylulose 5-phosphate => 2-C-Methyl-D-erythritol 4-phosphate. 2-C-Methyl-D-erythritol 4-phosphate + NADP+ <=> 1-Deoxy-D-xylulose 5-phosphate + NADPH + H+ (R05688, EC 1.1.1.267). Catalysed by 1-deoxy-D-xylulose-5-phosphate reductoisomerase: dxr (GCM10025877_28680).
3. 2-C-Methyl-D-erythritol 4-phosphate => 4-(Cytidine 5'-diphospho)-2-C-methyl-D-erythritol. 2-C-Methyl-D-erythritol 4-phosphate + CTP <=> 4-(Cytidine 5'-diphospho)-2-C-methyl-D-erythritol + Diphosphate (R05633, EC 2.7.7.60). Catalysed by 2-C-methyl-D-erythritol 4-phosphate cytidylyltransferase / 2-C-methyl-D-erythritol 2,4-cyclodiphosphate synthase: ispDF (GCM10025877_06400).
4. 4-(Cytidine 5'-diphospho)-2-C-methyl-D-erythritol => 2-Phospho-4-(cytidine 5'-diphospho)-2-C-methyl-D-erythritol. 4-(Cytidine 5'-diphospho)-2-C-methyl-D-erythritol + ATP <=> 2-Phospho-4-(cytidine 5'-diphospho)-2-C-methyl-D-erythritol + ADP (R05634, EC 2.7.1.148). Catalysed by 4-diphosphocytidyl-2-C-methyl-D-erythritol kinase: ispE (GCM10025877_05050).
5. 2-Phospho-4-(cytidine 5'-diphospho)-2-C-methyl-D-erythritol => 2-C-Methyl-D-erythritol 2,4-cyclodiphosphate. 2-Phospho-4-(cytidine 5'-diphospho)-2-C-methyl-D-erythritol <=> 2-C-Methyl-D-erythritol 2,4-cyclodiphosphate + CMP (R05637, EC 4.6.1.12). Catalysed by 2-C-methyl-D-erythritol 4-phosphate cytidylyltransferase / 2-C-methyl-D-erythritol 2,4-cyclodiphosphate synthase: ispDF.
6. 2-C-Methyl-D-erythritol 2,4-cyclodiphosphate => 1-Hydroxy-2-methyl-2-butenyl 4-diphosphate. 2-C-Methyl-D-erythritol 2,4-cyclodiphosphate + 2 Reduced ferredoxin <=> 1-Hydroxy-2-methyl-2-butenyl 4-diphosphate + H2O + 2 Oxidized ferredoxin (R08689, EC 1.17.7.1). Catalysed by (E)-4-hydroxy-3-methylbut-2-enyl-diphosphate synthase: ispG2 (GCM10025877_28870). Alternatively: 1-Hydroxy-2-methyl-2-butenyl 4-diphosphate + H2O + Oxidized flavodoxin <=> 2-C-Methyl-D-erythritol 2,4-cyclodiphosphate + Reduced flavodoxin (R10859, EC 1.17.7.3). Catalysed by (E)-4-hydroxy-3-methylbut-2-enyl-diphosphate synthase: ispG2.
7. 1-Hydroxy-2-methyl-2-butenyl 4-diphosphate => Isopentenyl diphosphate. 1-Hydroxy-2-methyl-2-butenyl 4-diphosphate + 2 Reduced ferredoxin + 2 H+ <=> Isopentenyl diphosphate + 2 Oxidized ferredoxin + H2O (R05884, EC 1.17.7.4). Catalysed by 4-hydroxy-3-methylbut-2-en-1-yl diphosphate reductase: ispH (GCM10025877_04360).
8. Isopentenyl diphosphate <=> Dimethylallyl diphosphate (R01123, EC 5.3.3.2). Catalysed by isopentenyl-diphosphate Delta-isomerase: idi (GCM10025877_31210).

[C10-C20 isoprenoid biosynthesis, bacteria (module M00364, complete in this genome)]
1. Dimethylallyl diphosphate + Isopentenyl diphosphate => Geranyl diphosphate. Dimethylallyl diphosphate + Isopentenyl diphosphate <=> Diphosphate + Geranyl diphosphate (R01658, EC 2.5.1.1). Catalysed by geranylgeranyl diphosphate synthase, type I: GCM10025877_21720, GCM10025877_31430; geranylgeranyl diphosphate synthase, type II: GCM10025877_31200.
2. Geranyl diphosphate + Isopentenyl diphosphate => trans,trans-Farnesyl diphosphate. Geranyl diphosphate + Isopentenyl diphosphate <=> Diphosphate + trans,trans-Farnesyl diphosphate (R02003, EC 2.5.1.10). Catalysed by geranylgeranyl diphosphate synthase, type I: GCM10025877_21720, GCM10025877_31430; geranylgeranyl diphosphate synthase, type II: GCM10025877_31200.
3. trans,trans-Farnesyl diphosphate + Isopentenyl diphosphate => Geranylgeranyl diphosphate. trans,trans-Farnesyl diphosphate + Isopentenyl diphosphate <=> Diphosphate + Geranylgeranyl diphosphate (R02061, EC 2.5.1.29). Catalysed by geranylgeranyl diphosphate synthase, type I: GCM10025877_21720, GCM10025877_31430; geranylgeranyl diphosphate synthase, type II: GCM10025877_31200.

[Further reactions]
- Acetyl-CoA <=> Acetoacetyl-CoA. 2 Acetyl-CoA <=> CoA + Acetoacetyl-CoA (R00238, EC 2.3.1.9). Catalysed by acetyl-CoA C-acetyltransferase: atoB_1 (GCM10025877_12510), GCM10025877_23130, GCM10025877_28710, atoB_2 (GCM10025877_29050).
- Geranyl diphosphate + Isopentenyl diphosphate => 2-cis,6-trans-Farnesyl diphosphate. Geranyl diphosphate + Isopentenyl diphosphate <=> 2-cis,6-trans-Farnesyl diphosphate + Diphosphate (R08528, EC 2.5.1.68). Catalysed by short-chain Z-isoprenyl diphosphate synthase: uppS_1 (GCM10025877_04440).
- 1-Hydroxy-2-methyl-2-butenyl 4-diphosphate => Dimethylallyl diphosphate. Dimethylallyl diphosphate + 2 Oxidized ferredoxin + H2O <=> 1-Hydroxy-2-methyl-2-butenyl 4-diphosphate + 2 Reduced ferredoxin + 2 H+ (R08210, EC 1.17.7.4). Catalysed by 4-hydroxy-3-methylbut-2-en-1-yl diphosphate reductase: ispH.
- trans,trans-Farnesyl diphosphate => di-trans,poly-cis-Undecaprenyl diphosphate. trans,trans-Farnesyl diphosphate + 8 Isopentenyl diphosphate <=> di-trans,poly-cis-Undecaprenyl diphosphate + 8 Diphosphate (R06447, EC 2.5.1.31). Catalysed by undecaprenyl diphosphate synthase: uppS_2 (GCM10025877_32030).

[Modules complete in this genome]
- C10-C20 isoprenoid biosynthesis, bacteria (M00364)
- C10-C20 isoprenoid biosynthesis, archaea (M00365)
- C5 isoprenoid biosynthesis, non-mevalonate pathway (M00096)
